# O-Antigen nucleotide sugar biosynthesis - Burkholderia pseudomultivorans
KEGG pathway bpsl00541
Organism: Burkholderia pseudomultivorans (Prokaryotes > Bacteria > Betaproteobacteria > Burkholderia)
Derived from the reference map by orthology, which does not show that the pathway is active here.
Class: Metabolism > Glycan biosynthesis and metabolism

The O-antigen is a repetitive glycan polymer with a repeat unit of two to six sugar residues, and comprises the outermost and immunogenic domain of the lipopolysaccharide (map00540). Most of the sugar residues are derived from nucleotide sugars and the genes for their biosynthesis seem to be well conserved among Gram-negative bacterial species. They include UDP-sugars synthesized from Glc-1P via UDP-Glc or from GlcNAc-1P via UDP-GlcNAc, GDP-sugars synthesized from Fru-6P via GDP-Man, and dTDP-sugars and CDP-sugars synthesized from Glc-1P via dTDP-Glc and CDP-Glc, respectively. CMP-sugars are also synthesized from UDP-GlcNAc. The O-antigen nucleotide sugar biosynthesis genes often form gene clusters with glycosyltransferase genes and other processing genes such as for translocation and polymerization.

## ADP-LDmanHep biosynthesis, sedoheptulose-7P => ADP-LDmanHep (module M00064, complete in this genome)
1. Sedoheptulose 7-phosphate <=> D-glycero-beta-D-manno-Heptose 7-phosphate (R05645, EC 5.3.1.28). Catalysed by D-sedoheptulose 7-phosphate isomerase: WS57_13985.
2. D-glycero-beta-D-manno-Heptose 7-phosphate => D-glycero-beta-D-manno-Heptose 1,7-bisphosphate. ATP + D-glycero-beta-D-manno-Heptose 7-phosphate <=> ADP + D-glycero-beta-D-manno-Heptose 1,7-bisphosphate (R05646, EC 2.7.1.167). Catalysed by D-glycero-beta-D-manno-heptose-7-phosphate kinase: WS57_22810.
3. D-glycero-beta-D-manno-Heptose 1,7-bisphosphate => D-glycero-beta-D-manno-Heptose 1-phosphate. D-glycero-beta-D-manno-Heptose 1,7-bisphosphate + H2O <=> D-glycero-beta-D-manno-Heptose 1-phosphate + Orthophosphate (R05647, EC 3.1.3.82). Catalysed by D-glycero-D-manno-heptose 1,7-bisphosphate phosphatase: WS57_15435, WS57_32265.
4. D-glycero-beta-D-manno-Heptose 1-phosphate => ADP-D-glycero-beta-D-manno-heptose. ATP + D-glycero-beta-D-manno-Heptose 1-phosphate <=> Diphosphate + ADP-D-glycero-beta-D-manno-heptose (R05644, EC 2.7.7.70). Catalysed by D-glycero-beta-D-manno-heptose 1-phosphate adenylyltransferase: WS57_33300.
5. ADP-D-glycero-beta-D-manno-heptose <=> ADP-L-glycero-beta-D-manno-heptose (R05176, EC 5.1.3.20). Catalysed by ADP-L-glycero-D-manno-heptose 6-epimerase: WS57_22815.

## CMP-KDO biosynthesis, ribulose-5P => CMP-KDO (module M00063, complete in this genome)
1. D-Ribulose 5-phosphate <=> D-Arabinose 5-phosphate. D-Arabinose 5-phosphate <=> D-Ribulose 5-phosphate (R01530, EC 5.3.1.13). Catalysed by arabinose-5-phosphate isomerase: WS57_32685.
2. D-Arabinose 5-phosphate => 3-Deoxy-D-manno-octulosonate 8-phosphate. 3-Deoxy-D-manno-octulosonate 8-phosphate + Orthophosphate <=> Phosphoenolpyruvate + D-Arabinose 5-phosphate + H2O (R03254, EC 2.5.1.55). Catalysed by 2-dehydro-3-deoxyphosphooctonate aldolase (KDO 8-P synthase): WS57_29125.
3. 3-Deoxy-D-manno-octulosonate 8-phosphate => 3-Deoxy-D-manno-octulosonate. 3-Deoxy-D-manno-octulosonate 8-phosphate + H2O <=> 3-Deoxy-D-manno-octulosonate + Orthophosphate (R03350, EC 3.1.3.45). Catalysed by 3-deoxy-D-manno-octulosonate 8-phosphate phosphatase (KDO 8-P phosphatase): WS57_32690.
4. 3-Deoxy-D-manno-octulosonate => CMP-3-deoxy-D-manno-octulosonate. CTP + 3-Deoxy-D-manno-octulosonate <=> Diphosphate + CMP-3-deoxy-D-manno-octulosonate (R03351, EC 2.7.7.38). Catalysed by 3-deoxy-manno-octulosonate cytidylyltransferase (CMP-KDO synthetase): WS57_31520.

## dTDP-L-Rha biosynthesis, Glc-1P => dTDP-L-Rha (module M00793, complete in this genome)
1. D-Glucose 1-phosphate => dTDP-glucose. dTTP + D-Glucose 1-phosphate <=> Diphosphate + dTDP-glucose (R02328, EC 2.7.7.24). Catalysed by glucose-1-phosphate thymidylyltransferase: WS57_21345, WS57_21770.
2. dTDP-glucose => dTDP-4-oxo-6-deoxy-D-glucose. dTDP-glucose <=> dTDP-4-oxo-6-deoxy-D-glucose + H2O (R06513, EC 4.2.1.46). Catalysed by dTDP-glucose 4,6-dehydratase: WS57_21350, WS57_21765.
3. dTDP-4-oxo-6-deoxy-D-glucose <=> dTDP-4-dehydro-beta-L-rhamnose (R06514, EC 5.1.3.13). Catalysed by dTDP-4-dehydrorhamnose 3,5-epimerase: WS57_21340, WS57_21775.
4. dTDP-4-dehydro-beta-L-rhamnose => dTDP-L-rhamnose. dTDP-L-rhamnose + NADP+ <=> dTDP-4-dehydro-beta-L-rhamnose + NADPH + H+ (R02777, EC 1.1.1.133). Catalysed by dTDP-4-dehydrorhamnose reductase: WS57_17900, WS57_21335, WS57_21780.

## GDP-6-deoxy-Tal biosynthesis, GDP-Man => GDP-6-deoxy-Tal (module M01019, complete in this genome)
1. GDP-mannose => GDP-4-dehydro-6-deoxy-D-mannose. GDP-mannose <=> GDP-4-dehydro-6-deoxy-D-mannose + H2O (R00888, EC 4.2.1.47). Catalysed by GDPmannose 4,6-dehydratase: WS57_08765, WS57_16265.
2. GDP-4-dehydro-6-deoxy-D-mannose => GDP-6-deoxy-D-talose. GDP-6-deoxy-D-talose + NAD+ <=> GDP-4-dehydro-6-deoxy-D-mannose + NADH + H+ (R03396, EC 1.1.1.135). Catalysed by GDP-6-deoxy-D-talose 4-dehydrogenase: WS57_08770. Alternatively: GDP-6-deoxy-D-talose + NADP+ <=> GDP-4-dehydro-6-deoxy-D-mannose + NADPH + H+ (R03398, EC 1.1.1.135). Catalysed by GDP-6-deoxy-D-talose 4-dehydrogenase: WS57_08770.

## Und-P-alpha-L-Ara4N biosynthesis, UDP-Glc => UDP-L-Ara4FN => Und-P-alpha-L-Ara4N (module M00761, partly present)
1. UDP-glucose => UDP-glucuronate. UDP-glucose + H2O + 2 NAD+ <=> UDP-glucuronate + 2 NADH + 2 H+ (R00286, EC 1.1.1.22). Catalysed by UDPglucose 6-dehydrogenase: WS57_04050, WS57_09780, WS57_16330, WS57_21320, WS57_22805.
2. UDP-glucuronate => UDP-L-Ara4O. Reaction R07658. No gene is listed for this step.
3. UDP-L-Ara4O => UDP-L-Ara4N. Reaction R07659. No gene is listed for this step.
4. UDP-L-Ara4N => UDP-L-Ara4FN. Reaction R07660. No gene is listed for this step.
5. UDP-L-Ara4FN => Undecaprenyl phosphate alpha-L-Ara4FN. UDP-L-Ara4FN + di-trans,poly-cis-Undecaprenyl phosphate <=> Undecaprenyl phosphate alpha-L-Ara4FN + UDP (R07661, EC 2.4.2.53). Catalysed by undecaprenyl-phosphate 4-deoxy-4-formamido-L-arabinose transferase: WS57_27615.
6. Undecaprenyl phosphate alpha-L-Ara4FN => Undecaprenyl phosphate alpha-L-Ara4N. Undecaprenyl phosphate alpha-L-Ara4FN + H2O <=> Undecaprenyl phosphate alpha-L-Ara4N + Formate (R07662, EC 3.5.1.-). Catalysed by undecaprenyl phosphate-alpha-L-ara4FN deformylase: WS57_27630.

## GDP-DDmanHep biosynthesis, sedoheptulose-7P => GDP-DDmanHep (module M01028, partly present)
1. Sedoheptulose 7-phosphate <=> D-glycero-alpha-D-manno-Heptose 7-phosphate (R09769, EC 5.3.1.28). Catalysed by D-sedoheptulose 7-phosphate isomerase: WS57_13985.
2. D-glycero-alpha-D-manno-Heptose 7-phosphate => D-glycero-alpha-D-manno-Heptose 1,7-bisphosphate. Reaction R09770. No gene is listed for this step.
3. D-glycero-alpha-D-manno-Heptose 1,7-bisphosphate => D-glycero-alpha-D-manno-Heptose 1-phosphate. D-glycero-alpha-D-manno-Heptose 1,7-bisphosphate + H2O <=> D-glycero-alpha-D-manno-Heptose 1-phosphate + Orthophosphate (R09771, EC 3.1.3.83). Catalysed by D-glycero-D-manno-heptose 1,7-bisphosphate phosphatase: WS57_15435, WS57_32265.
4. D-glycero-alpha-D-manno-Heptose 1-phosphate => GDP-D-glycero-alpha-D-manno-heptose. Reaction R09772. No gene is listed for this step.

## Further reactions
- CDP-4-dehydro-6-deoxy-D-glucose => CDP-4-dehydro-3,6-dideoxy-D-glucose. CDP-4-dehydro-3,6-dideoxy-D-glucose + NAD+ + H2O <=> CDP-4-dehydro-6-deoxy-D-glucose + NADH + H+ (R03391, EC 1.17.1.1). Catalysed by CDP-4-dehydro-6-deoxyglucose reductase, E3: WS57_31240.
- CDP-4-dehydro-6-deoxy-D-glucose => CDP-4-dehydro-3,6-dideoxy-D-glucose. CDP-4-dehydro-3,6-dideoxy-D-glucose + NADP+ + H2O <=> CDP-4-dehydro-6-deoxy-D-glucose + NADPH + H+ (R03392, EC 1.17.1.1). Catalysed by CDP-4-dehydro-6-deoxyglucose reductase, E3: WS57_31240.
- GDP-4-dehydro-6-deoxy-D-mannose => GDP-L-fucose. GDP-L-fucose + NADP+ <=> GDP-4-dehydro-6-deoxy-D-mannose + NADPH + H+ (R05692, EC 1.1.1.271). Catalysed by GDP-L-fucose synthase: WS57_16270.
- D-Mannose 1-phosphate <=> GDP-mannose. GTP + D-Mannose 1-phosphate <=> Diphosphate + GDP-mannose (R00885, EC 2.7.7.13). Catalysed by mannose-1-phosphate guanylyltransferase / mannose-6-phosphate isomerase: WS57_07390, cpsB (WS57_09790), cpsB (WS57_16240).
- D-Glucose 1-phosphate <=> UDP-glucose. UTP + D-Glucose 1-phosphate <=> Diphosphate + UDP-glucose (R00289, EC 2.7.7.9). Catalysed by UTP--glucose-1-phosphate uridylyltransferase: WS57_08735, WS57_16345, WS57_25430.
- N-Acetyl-alpha-D-glucosamine 1-phosphate => UDP-N-acetyl-alpha-D-glucosamine. UTP + N-Acetyl-alpha-D-glucosamine 1-phosphate <=> Diphosphate + UDP-N-acetyl-alpha-D-glucosamine (R00416, EC 2.7.7.23). Catalysed by bifunctional UDP-N-acetylglucosamine pyrophosphorylase / glucosamine-1-phosphate N-acetyltransferase: glmU (WS57_33705).

## Compounds on the reference map, across all species
UDP-glucose; UDP-N-acetyl-alpha-D-glucosamine; UDP-alpha-D-galactose; D-Fructose 6-phosphate; GDP-mannose; D-Glucose 1-phosphate; CMP-N-acetylneuraminate; UDP-glucuronate; UDP-N-acetyl-D-galactosamine; N-Acetylneuraminate; D-Mannose 6-phosphate; GDP-L-fucose; CDP-glucose; UDP-D-galacturonate; D-Mannose 1-phosphate; N-Acetyl-D-mannosamine; dTDP-4-dehydro-beta-L-rhamnose; dTDP-glucose; UDP-N-acetyl-D-mannosamine; CDP-4-dehydro-6-deoxy-D-glucose; GDP-4-dehydro-6-deoxy-D-mannose; CDP-abequose; UDP-L-iduronate; GDP-6-deoxy-D-talose; GDP-6-deoxy-D-mannose; dTDP-6-deoxy-beta-L-talose; dTDP-L-rhamnose; CDP-3,6-dideoxy-D-glucose; CDP-3,6-dideoxy-D-mannose; UDP-alpha-D-galactofuranose; dTDP-4-amino-4,6-dideoxy-D-glucose; CDP-4-dehydro-3,6-dideoxy-D-glucose; dTDP-4-amino-4,6-dideoxy-D-galactose; N-Acetyl-alpha-D-glucosamine 1-phosphate; UDP-N-acetyl-2-amino-2-deoxy-D-glucuronate; UDP-2-acetamido-4-dehydro-2,6-dideoxyglucose; UDP-2-acetamido-4-amino-2,4,6-trideoxy-alpha-D-glucose; dTDP-4-acetamido-4,6-dideoxy-D-glucose; UDP-N-acetyl-D-mannosaminouronate; dTDP-D-fucose; dTDP-4-oxo-6-deoxy-D-glucose; dTDP-3-oxo-6-deoxy-D-glucose; dTDP-3-amino-3,6-dideoxy-D-glucose; UDP-N-acetyl-D-galactosaminuronic acid; CDP-4-dehydro-3,6-dideoxy-D-glucose epimer; CDP-ascarylose; UDP-2,3-diacetamido-2,3-dideoxy-alpha-D-glucuronate; UDP-2,3-diacetamido-2,3-dideoxy-alpha-D-mannuronate; UDP-2-acetamido-2,6-dideoxy-beta-L-arabino-hexos-4-ulose; dTDP-3-amino-3,6-dideoxy-alpha-D-galactopyranose; dTDP-3-dehydro-6-deoxy-alpha-D-galactopyranose; UDP-4-amino-4,6-dideoxy-N-acetyl-beta-L-altrosamine; UDP-2,4-bis(acetamido)-2,4,6-trideoxy-beta-L-altropyranose; 2,4-Bis(acetamido)-2,4,6-trideoxy-beta-L-altropyranose; Pseudaminic acid; CMP-pseudaminic acid; dTDP-3-acetamido-3,6-dideoxy-alpha-D-galactopyranose; UDP-2-acetamido-3-amino-2,3-dideoxy-alpha-D-glucuronate; UDP-2-acetamido-2-deoxy-alpha-D-ribo-hex-3-uluronate; dTDP-4-acetamido-4,6-dideoxy-alpha-D-galactose; GDP-4-dehydro-3,6-dideoxy-alpha-D-mannose; GDP-beta-L-colitose; GDP-4-amino-4,6-dideoxy-alpha-D-mannose; GDP-4-acetamido-4,6-dideoxy-alpha-D-mannose; dTDP-alpha-D-fucofuranose; UDP-2-acetamido-2,6-dideoxy-beta-L-talose; UDP-2-acetamido-2,6-dideoxy-beta-L-lyxo-4-hexulose; UDP-N-acetyl-beta-L-fucosamine; UDP-2-acetamido-2-deoxy-alpha-D-galacturonamide; UDP-2,3-dideoxy-2-acetamido-3-acetamidino-alpha-D-mannuronic acid; UDP-2-acetamido-4-(D-alanylamino)-2,4,6-trideoxy-alpha-D-glucopyranose; UDP-2-acetamido-4-(D-alanylamino)-2,4,6-trideoxy-alpha-D-mannopyranose; 2-Acetamido-4-(D-alanylamino)-2,4,6-trideoxy-D-mannopyranose; 5-N-Acetyl-7-N-(D-alanyl)-legionaminic acid; CMP-5-N-acetyl-7-N-(D-alanyl)-legionaminic acid; UDP-2,4-diacetamido-2,4,6-trideoxy-beta-L-idose; UDP-2,4-diacetamido-2,4,6-trideoxy-beta-L-gulose; 2,4-Diacetamido-2,4,6-trideoxy-beta-L-gulose; 5,7-Diacetamido-3,5,7,9-tetradeoxy-L-glycero-D-galacto-non-2-ulosonic acid; CMP-5,7-diacetamido-3,5,7,9-tetradeoxy-L-glycero-D-galacto-non-2-ulosonic acid; dTDP-3-acetamido-3,6-dideoxy-alpha-D-glucose; UDP-2-acetamido-2,6-dideoxy-beta-L-mannose; UDP-2-acetamido-2,6-dideoxy-beta-L-glucose; UDP-2-acetamido-2,6-dideoxy-alpha-D-galactose; UDP-2-acetamido-2,6-dideoxy-alpha-D-glucose; UDP-2,6-dideoxy-2-acetamidino-beta-L-galactose; UDP-4-amino-4,6-dideoxy-N-acetyl-beta-L-idosamine; GDP-N-formyl-alpha-D-perosamine; UDP-2-acetamido-4-amino-2,4,6-trideoxy-D-galactose; UDP-2-acetamido-2-deoxy-L-altruronic acid

## Modules complete in this genome
- CMP-KDO biosynthesis, ribulose-5P => CMP-KDO (M00063)
- ADP-LDmanHep biosynthesis, sedoheptulose-7P => ADP-LDmanHep (M00064)
- dTDP-L-Rha biosynthesis, Glc-1P => dTDP-L-Rha (M00793)
- GDP-L-Fuc biosynthesis, GDP-Man => GDP-L-Fuc (M01016)
- GDP-6-deoxy-Tal biosynthesis, GDP-Man => GDP-6-deoxy-Tal (M01019)

## Related pathways
- Amino sugar and nucleotide sugar metabolism
